Protein processing in endoplasmic reticulum - Niabella soli
KEGG pathway nso04141
Organism: Niabella soli (Prokaryotes > Bacteria > Bacteroidota > Niabella)
Projected from a reference pathway through KEGG orthologs, so not all of it need apply to this organism.
Class: Genetic Information Processing > Folding, sorting and degradation

Genes
  NIASO_20400: heat shock protein Hsp90 [K04079]
  NIASO_06555: heat-shock protein [K13993]
  NIASO_08275: heat shock protein Hsp20 [K13993]
  NIASO_13420: hypothetical protein [K13993]
